Organism: Paenibacillus piri. Proteins placed by automatic annotation (unreviewed entries).

Sub-pathway: acetyl-CoA from myo-inositol
Step 5 of 7: 5-dehydro-2-deoxygluconokinase (EC 2.7.1.92). Genes: iolC (E1757_02805, A0A4R5KZB1)
  5-dehydro-2-deoxy-D-gluconate + ATP = 6-phospho-5-dehydro-2-deoxy-D-gluconate + ADP + H(+) [RHEA:13497]
Step 7 of 7: methylmalonate-semialdehyde dehydrogenase (CoA acylating) (EC 1.2.1.27). Genes: iolA (E1757_33610, A0A4R5K9D7), iolA (E1757_02815, A0A4R5KZH2)
  2-methyl-3-oxopropanoate + NAD(+) + CoA + H2O = propanoyl-CoA + hydrogencarbonate + NADH + H(+) [RHEA:20804]
  3-oxopropanoate + NAD(+) + CoA + H2O = hydrogencarbonate + acetyl-CoA + NADH + H(+) [RHEA:76615]

Pathway: myo-inositol degradation into acetyl-CoA (polyol metabolism) in Paenibacillus piri.
